IMP biosynthesis via salvage pathway in Nonomuraea longispora

Class: Purine metabolism. Proteins placed by automatic annotation (unreviewed entries).

Sub-pathway: IMP from hypoxanthine
Step 1 of 1: hypoxanthine phosphoribosyltransferase (EC 2.4.2.8). Genes: hpt (E1267_10015, A0A4V2XL10)
  IMP + diphosphate = hypoxanthine + 5-phospho-alpha-D-ribose 1-diphosphate [RHEA:17973]
  GMP + diphosphate = guanine + 5-phospho-alpha-D-ribose 1-diphosphate [RHEA:25424]
